A KEGG organism pathway
Organism: Mycoplasmopsis edwardii (Prokaryotes > Bacteria > Mycoplasmatota > Mycoplasmopsis)
The steps and any description are KEGG's general ones. This genome's genes are matched to them by orthology.

Reaction sequence 1 (genes listed for only part of it):
(1) Pantothenate => D-4'-Phosphopantothenate. ATP + Pantothenate <=> ADP + D-4'-Phosphopantothenate (R03018, EC 2.7.1.33). Catalysed by type III pantothenate kinase: coaX (NCTC10132_00454).
(2) D-4'-Phosphopantothenate => (R)-4'-Phosphopantothenoyl-L-cysteine. Reaction R04230 or R04231. No gene is listed for this step.
(3) (R)-4'-Phosphopantothenoyl-L-cysteine => Pantetheine 4'-phosphate. Reaction R03269. No gene is listed for this step.
(4) Pantetheine 4'-phosphate <=> Dephospho-CoA. ATP + Pantetheine 4'-phosphate <=> Diphosphate + Dephospho-CoA (R03035, EC 2.7.7.3). Catalysed by pantetheine-phosphate adenylyltransferase: coaD_1 (NCTC10132_00148).
(5) Dephospho-CoA => CoA. ATP + Dephospho-CoA <=> ADP + CoA (R00130, EC 2.7.1.24). Catalysed by dephospho-CoA kinase: NCTC10132_00743.

Further reactions:
- 3-Aminopropanal => beta-Alanine. 3-Aminopropanal + NAD+ + H2O <=> beta-Alanine + NADH + H+ (R00904, EC 1.2.1.3). Catalysed by aldehyde dehydrogenase (NAD+): calB (NCTC10132_00058).
- CoA + Apo-[acyl-carrier protein] => Acyl-carrier protein + Adenosine 3',5'-bisphosphate. CoA + Apo-[acyl-carrier protein] <=> Adenosine 3',5'-bisphosphate + Acyl-carrier protein (R01625, EC 2.7.8.7). Catalysed by holo-[acyl-carrier protein] synthase: NCTC10132_00853.
- Pantetheine => Pantetheine 4'-phosphate. ATP + Pantetheine <=> ADP + Pantetheine 4'-phosphate (R02971, EC 2.7.1.33). Catalysed by type III pantothenate kinase: coaX.
- N-((R)-Pantothenoyl)-L-cysteine => (R)-4'-Phosphopantothenoyl-L-cysteine. ATP + N-((R)-Pantothenoyl)-L-cysteine <=> ADP + (R)-4'-Phosphopantothenoyl-L-cysteine (R04391, EC 2.7.1.33). Catalysed by type III pantothenate kinase: coaX.

Name of this pathway: Pantothenate and CoA biosynthesis - Mycoplasmopsis edwardii
KEGG pathway medw00770
Class: Metabolism > Metabolism of cofactors and vitamins
